4 > 1 > 1 > 1 > 4
Solanum tuberosum, MapMan bin assignment (Mercator4 v7, UniTato)

Identifier: 4.1.1.1.4
Parent bin: Amino acid metabolism > glutamate group amino acid biosynthesis > glutamate-derived amino acids > ornithine biosynthesis

Genes assigned to this bin (1):
- Soltu.DM.08G027000
